Pathway: Pentose and glucuronate interconversions - Piscirickettsia salmonis
KEGG pathway psal00040
Organism: Piscirickettsia salmonis (Prokaryotes > Bacteria > other Gammaproteobacteria > Piscirickettsia)
Projected from a reference pathway through KEGG orthologs, so not all of it need apply to this organism.
Class: Metabolism > Carbohydrate metabolism

Reactions
- UDP-glucose <=> UDP-glucuronate. UDP-glucose + H2O + 2 NAD+ <=> UDP-glucuronate + 2 NADH + 2 H+ (R00286, EC 1.1.1.22). Catalysed by UDPglucose 6-dehydrogenase: PSLF89_1161.
- D-Glucuronate <=> L-Gulonate. L-Gulonate + NADP+ <=> D-Glucuronate + NADPH + H+ (R01481, EC 1.1.1.2). Catalysed by alcohol dehydrogenase (NADP+): PSLF89_1352.
- D-Glucose 1-phosphate => UDP-glucose. UTP + D-Glucose 1-phosphate <=> Diphosphate + UDP-glucose (R00289, EC 2.7.7.9). Catalysed by UTP--glucose-1-phosphate uridylyltransferase: PSLF89_3292, PSLF89_1162.
- D-Ribulose 5-phosphate <=> D-Xylulose 5-phosphate (R01529, EC 5.1.3.1). Catalysed by ribulose-phosphate 3-epimerase: PSLF89_3122.

Compounds on the reference map, across all species
Pyruvate; 2-Oxoglutarate; UDP-glucose; D-Glucose 1-phosphate; Glycerone phosphate; Glycerol; UDP-glucuronate; D-Xylose; D-Glucuronate; D-Ribulose 5-phosphate; 2-Dehydro-3-deoxy-D-gluconate; D-Arabinose; D-Xylulose 5-phosphate; L-Arabinose; Glycolaldehyde; D-Ribulose; D-Xylulose; L-Xylulose; D-Galacturonate; Xylitol; 2,5-Dioxopentanoate; Pectate; Ribitol; D-Lyxose; D-Xylonate; L-Ribulose; D-Mannonate; L-Arabitol; D-Tagaturonate; 3-Dehydro-L-gulonate; Pectin; CDP-ribitol; L-Gulonate; D-Altronate; D-Fructuronate; D-Ribitol 5-phosphate; L-Ribulose 5-phosphate; L-Lyxose; D-Arabitol; D-Xylonolactone; Digalacturonate; L-Glyceraldehyde; D-Xylono-1,4-lactone; beta-D-Glucuronoside; L-Xylulose 5-phosphate; 2-Dehydro-3-deoxy-D-xylonate; 5-Dehydro-4-deoxy-D-glucuronate; (4S)-4,6-Dihydroxy-2,5-dioxohexanoate; (4R,5S)-4,5,6-Trihydroxy-2,3-dioxohexanoate; D-Glucuronate 1-phosphate; L-Xylonate; L-Lyxonate; 4-(4-Deoxy-alpha-D-gluc-4-enuronosyl)-D-galacturonate; L-Xylulose 1-phosphate; 3-Dehydro-L-gulonate 6-phosphate; L-Galactonate; 2-Dehydro-3-deoxy-L-galactonate; D-Ribulose 1-phosphate; 4-Deoxy-L-threo-hex-4-enopyranuronate

Related pathways
- Glycolysis / Gluconeogenesis; Citrate cycle (TCA cycle); Pentose phosphate pathway; Galactose metabolism; Ascorbate and aldarate metabolism; Starch and sucrose metabolism; Amino sugar and nucleotide sugar metabolism; Glycerolipid metabolism; Inositol phosphate metabolism; Riboflavin metabolism
